Pyridoxal 5'-phosphate biosynthesis in Mycolicibacterium obuense

Class: Cofactor biosynthesis. Proteins placed by automatic annotation (unreviewed entries).

Member: pyridoxal 5'-phosphate synthase (glutamine hydrolyzing) (EC 4.3.3.6). Genes: pdxS (WN67_26530, A0A0J6W4G0), pdxS (WN67_23330, A0A0M2JY76)
  aldehydo-D-ribose 5-phosphate + D-glyceraldehyde 3-phosphate + L-glutamine = pyridoxal 5'-phosphate + L-glutamate + phosphate + 3 H2O + H(+) [RHEA:31507]
Member: pyridoxal 5'-phosphate synthase (glutamine hydrolyzing) (EC 4.3.3.6); glutaminase (EC 3.5.1.2). Genes: pdxT (WN67_26540, A0A0J6W2A1)
  aldehydo-D-ribose 5-phosphate + D-glyceraldehyde 3-phosphate + L-glutamine = pyridoxal 5'-phosphate + L-glutamate + phosphate + 3 H2O + H(+) [RHEA:31507]
  L-glutamine + H2O = L-glutamate + NH4(+) [RHEA:15889]
